CD93: predicted functional interactions
Reactome functional interaction network. Organism: Homo sapiens.

CD93 has a predicted functional interaction (classifier score) with ACVRL1 (0.90), CD34 (0.90), CDH5 (0.93), PCDH12 (0.91), PECAM1 (0.92), PTPRB (0.89), TIE1 (0.89).